# DNA damage response > homologous recombination repair (HR) > BRCC DNA-damage response complex > component RAD51

Organism: Setaria viridis
Source: MapMan bin assignment (PLAZA 5.0)

Genes assigned to this bin (2):
- LOC117850636 (DNA repair protein RAD51 homolog B)
- LOC117866499 (DNA repair protein RAD51 homolog A)

Identifier: 14.3.2.4
Parent bin: DNA damage response > homologous recombination repair (HR) > BRCC DNA-damage response complex
